Inositol phosphate metabolism in Gardnerella lacydonensis
Subsystem of 698956.3 (emmamglass/Gardnerella_Pangenome), a genome-scale metabolic model of Gardnerella lacydonensis. It holds 4 reactions and 1 gene.
The model file names no subsystems; reactions are grouped by the subsystem or pathway that their identifiers have in BiGG, VMH, KEGG or MetaCyc, so a group may be only a fragment of its pathway.
Identifiers like gvg:HMPREF0421_20796 are KEGG genes, often of other species, which seem to stand in for this genome's matching genes.

1. 1D-myo-Inositol 4-phosphate phosphohydrolase, EC 3.1.3.25
   Inositol 4-phosphate + H2O -> Phosphate + L-Inositol  (cytosol)
   Genes: gvg:HMPREF0421_20796

2. CDPdiacylglycerol:myo-inositol 3-phosphatidyltransferase, EC 2.7.8.11
   L-Inositol + CDP-diacylglycerol <-> 1-Phosphatidyl-myo-inositol + CMP + H+  (cytosol)

3. 1-Phosphatidyl-D-myo-inositol inositolphosphohydrolase, EC 3.1.4.3, 4.6.1.13
   H2O + 1-Phosphatidyl-myo-inositol <-> H+ + Inositol 1-phosphate + 1,2-Diacyl-sn-glycerol  (cytosol)

4. 1D-myo-Inositol 1-phosphate phosphohydrolase, EC 3.1.3.25
   Inositol 1-phosphate + H2O -> L-Inositol + Phosphate  (cytosol)
   Genes: gvg:HMPREF0421_20796